Target: Myrip
Organism: Rattus norvegicus (translated from human by orthology)
Identifier: D3ZTL2

Regulation collected from pathway and interaction resources:
- Gata3 induces transcription of Myrip [DoRothEA-A, HTRI, HTRIdb, PAZAR, DoRothEA confidence A; PMID 19559773]
- Binding partners, no direction known: A0A8I6B409 [CA1, Cui2007, Wang; PMID 10336484, 1469047]; A6I5C4 [DOMINO, SPIKE; PMID 17474147]; A6ISB1 [HuRI, IntAct; PMID 25416956, 32296183]; Calm1 [CA1, Cui2007, Wang; PMID 10336484, 1469047]; Calm2 [CA1, Cui2007, Wang; PMID 10336484, 1469047]; Calm2-ps2 [CA1, Cui2007, Wang; PMID 10336484, 1469047]; Nck1 [DOMINO, SPIKE; PMID 17474147]; Rab27a [HPRD, HuRI; PMID 12590134]